Gut microbiome atlas model msp_0922: Peptidoglycan biosynthesis
Organism: unclassified Ruminococcaceae (metagenomic species pangenome msp_0922)
11 reactions.
The model file names no subsystems; reactions are grouped by the subsystem or pathway that their identifiers have in BiGG, VMH, KEGG or MetaCyc, so a group may be only a fragment of its pathway.

1. UDP-N-acetylmuramoyl-L-alanyl-D-glutamate:L-lysine ligase (rxn02009), EC 6.3.2.7
   ATP + L-Lysine + UDP-N-acetylmuramoyl-L-alanyl-D-glutamate -> ADP + Phosphate + H+ + UDP-N-acetylmuramoyl-L-alanyl-D-glutamyl-L-lysine  (cytosol)

2. UDP-N-acetylmuramoyl-L-alanyl-D-glutamyl-L-lysine:alanyl-D-alanine (rxn03140), EC 6.3.2.10
   ATP + Ala-Ala + UDP-N-acetylmuramoyl-L-alanyl-D-glutamyl-L-lysine -> ADP + Phosphate + H+ + UDP-N-acetylmuramoyl-L-alanyl-D-glutamyl-L-lysyl-D-alanyl-D-alanine  (cytosol)

3. UDP-N-acetylmuramoyl-L-alanyl-D-glutamate:L-lysine ligase (rxn02010), EC 6.3.2.7
   ATP + L-Lysine + UDP-N-acetylmuramoyl-L-alanyl-D-glutamate -> ADP + Phosphate + H+ + UDP-N-acetylmuramoyl-L-alanyl-gamma-D-glutamyl-L-lysine  (cytosol)

4. UDP-N-acetylmuramoyl-L-alanyl-D-glutamyl-L-lysine:alanyl-D-alanine (rxn03141), EC 6.3.2.10
   ATP + Ala-Ala + UDP-N-acetylmuramoyl-L-alanyl-gamma-D-glutamyl-L-lysine -> ADP + Phosphate + H+ + UDPMurAc(oyl-L-Ala-D-gamma-Glu-L-Lys-D-Ala-D-Ala)  (cytosol)

5. UDPMurAc(oyl-L-Ala-D-gamma-Glu-L-Lys-D-Ala-D-Ala):undecaprenyl- (rxn03903), EC 2.7.8.13
   Undecaprenylphosphate + UDPMurAc(oyl-L-Ala-D-gamma-Glu-L-Lys-D-Ala-D-Ala) <-> UMP + MurAc(oyl-L-Ala-D-gamma-Glu-L-Lys-D-Ala-D-Ala)-diphospho- undecaprenol  (cytosol)

6. UDPMurAc(oyl-L-Ala-D-gamma-Glu-L-Lys-D-Ala-D-Ala):undecaprenyl- (rxn03904), EC 2.7.8.13
   Undecaprenylphosphate + UDP-N-acetylmuramoyl-L-alanyl-D-glutamyl-6-carboxy-L-lysyl-D-alanyl- D-alanine <-> UMP + Undecaprenyl-diphospho-N-acetylmuramoyl-L-alanyl-D-glutamyl-meso-2-6-diaminopimeloyl-D-alanyl-D-alanine  (cytosol)

7. UDP-N-acetylglucosamine-N-acetylmuramyl-(pentapeptide)pyrophosphoryl-undecaprenol N-acetylglucosamine transferase (rxn03408), EC 2.4.1.227
   UDP-N-acetylglucosamine + Undecaprenyl-diphospho-N-acetylmuramoyl-L-alanyl-D-glutamyl-meso-2-6-diaminopimeloyl-D-alanyl-D-alanine <-> UDP + Undecaprenyl-diphospho-N-acetylmuramoyl--N-acetylglucosamine-L-ala-D-glu-meso-2-6-diaminopimeloyl-D-ala-D-ala  (cytosol)

8. UDP-N-acetylglucosamine-N-acetylmuramyl-(pentapeptide)pyrophosphoryl-undecaprenol N-acetylglucosamine transferase (rxn03933), EC 2.4.1.227
   UDP-N-acetylglucosamine + MurAc(oyl-L-Ala-D-gamma-Glu-L-Lys-D-Ala-D-Ala)-diphospho- undecaprenol <-> UDP + Undecaprenyl-diphospho-N-acetylmuramoyl-(N-acetylglucosamine)-L-alanyl-gamma-D-glutamyl-L-lysyl-D-alanyl-D-alanine  (cytosol)

9. Undecaprenyl-diphospho-N-acetylmuramoyl-(N-acetylglucosamine)- (rxn03407), EC 6.3.1.2
   ATP + NH3 + Undecaprenyl-diphospho-N-acetylmuramoyl-(N-acetylglucosamine)-L-alanyl-gamma-D-glutamyl-L-lysyl-D-alanyl-D-alanine -> ADP + Phosphate + H+ + Undecaprenyl-diphospho-N-acetylmuramoyl-(N-acetylglucosamine)-L-alanyl-D-isoglutaminyl-L-lysyl-D-alanyl-D-alanine  (cytosol)

10. L-alanyl-tRNA:undecaprenyl-diphospho-N-acetylmuramoyl-(N-acetylglucosamine)-L-alanyl-gamma-D-glutamyl-L-lysyl-D-alanyl-D-alanine N6-alanyltransferase (rxn13996), EC 2.3.2.10
   Undecaprenyl-diphospho-N-acetylmuramoyl-(N-acetylglucosamine)-L-alanyl-gamma-D-glutamyl-L-lysyl-D-alanyl-D-alanine + L-Alanyl-tRNA <-> tRNA(Ala) + Undecaprenyl-diphospho-N-acetylmuramoyl-(N-acetylglucosamine)-L-alanyl-gamma-D-glutamyl-L-lysyl-(L-alanyl)-D-alanyl-D-alanine  (cytosol)

11. Undecaprenyl-diphosphate phosphohydrolase (rxn03901), EC 3.6.1.27
   H2O + Bactoprenyl diphosphate -> Phosphate + H+ + Undecaprenylphosphate  (cytosol)